UDP-β-L-rhamnose biosynthesis

Organism: Cucumis sativus
Source: CucumberCyc enzyme list, placed on PMN pathways by enzyme name (computationally predicted pathway/genome database)

Reactions in order:
1. UDP-α-D-glucose => H2O + UDP-4-dehydro-6-deoxy-α-D-glucose (EC 4.2.1.76; UDP-GLUCOSE-46-DEHYDRATASE-RXN)
   enzyme: UDP-glucose 4,6-dehydratase, encoded by Cucsa.161690, Cucsa.273640
2. UDP-4-dehydro-6-deoxy-α-D-glucose <=> UDP-4-dehydro-β-L-rhamnose (EC 5.1.3; RXN-18332)
   enzyme: UDP-4-dehydro-6-deoxy-alpha-D-glucose 3,5-epimerase, encoded by Cucsa.302670, Cucsa.161690, Cucsa.273640
3. UDP-4-dehydro-β-L-rhamnose + NADPH + H+ => UDP-β-L-rhamnose + NADP+ (EC 1.1.1; RXN-10740)
   enzyme: UDP-4-keto-rhamnose-4-keto-reductase, encoded by Cucsa.302670, Cucsa.161690, Cucsa.273640

Genes (3): Cucsa.161690, Cucsa.273640, Cucsa.302670

Identifier: PWY-3261
Synonyms: UDP-L-rhamnose biosynthesis
Pathway class: UDP-sugar Biosynthesis
Part of: UDP-sugars interconversion
Evidence in the reference record: computational

Summary (from the reference record of this pathway):
General Information: L-Rhamnose is a component of the plant cell wall pectic polysaccharides rhamnogalacturonan I and rhamnogalacturonan II and is also present in diverse secondary metabolites incliding anthocyanins, flavonoids and triterpenoids. Rhamnosyl transferases have been shown to utilize UDP-β-L-rhamnose as the donor substrate [PMID 1939145, 15020741], although in mung bean (Vigna radiata), both dTDP-β-L-Rhamnose and UDP-β-L-rhamnose were reported to act as sugar donors for the rhamnosylation of flavonoids [PMID 13864832]. In general UDP-D-glucose is used in plants rather than dTDP-D-glucose as a precursor in the de novo synthesis of L-rhamnose. Pathway Characteristics: Although the biosynthesis of UDP-L-rhamnose from UDP-D-glucose in Arabidopsis is thought to occur in one step through trifunctional enzymes (see reaction UDP-α-D-glucose + NADPH + H+ = UDP-L-rhamnose + NADP+ + H2O) [PMID 11554483], a second route has been postulated which presumes two enzymatic steps: first the conversion of UDP-D-glucose into UDP-4-keto-6-deoxy-L-mannose via an unidentified UDP-D-glucose-4,6-dehydratase followed by a final conversion to UDP-L-rhamnose via NRS/ER, an enzyme which has been shown to be able to catalyse in vitro the conversion of UDP-4-keto-6-deoxy-L-mannose into UDP-L-rhamnose [PMID 15020741]. To date RHM1 (a paralog of MUM4 which has been postulated to have the trifunctional activity mention hereabove) has been shown to possess a dehydratase domain that can catalyze the conversion of UDP-D-glucose into the reaction intermediate UDP-4-dehydro-6-deoxy-D-glucose; the enzyme could not however be fully expressed in E. coli [PMID 16766693].
